One subsystem of EMBL GEMs Mycobacterium kyorinense KUM060204T, a genome-scale metabolic model of Mycobacterium kyorinense KUM060204T: 3 reactions and 4 genes.
The model file names no subsystems; reactions are grouped by the subsystem or pathway that their identifiers have in BiGG, VMH, KEGG or MetaCyc, so a group may be only a fragment of its pathway.

1. Glutamate Decarboxylase, EC 4.1.1.15
   L-Glutamate + H+ -> 4-Aminobutanoate + CO2  (cytosol)
   Genes: WP_045384494.1

2. Glutamate dehydrogenase  NAD, EC 1.4.1.4
   L-Glutamate + H2O + NAD+ -> 2-Oxoglutarate + H+ + NADH + Ammonium  (cytosol)
   Genes: WP_045380688.1

3. Glutamate synthase (NADPH), EC 1.4.1.13
   2-Oxoglutarate + L-Glutamine + H+ + NADPH -> 2 L-Glutamate + NADP+  (cytosol)
   Genes: WP_045378900.1 and WP_045378903.1

Genes: WP_045384494.1, WP_045380688.1, WP_045378900.1, WP_045378903.1

Subsystem: Glutamate metabolism